Riboflavin/FAD biosynthesis in Methylobacterium nodulans ORS 2060

Genome GCF_000022085.1 (Alphaproteobacteria); 8 of 12 orthologous groups present.

- ribA, GTP cyclohydrolase II (COG0807; EC 3.5.4.25): MNOD_RS01225 (WP_015927007.1, 370 aa), MNOD_RS02295 (WP_015927220.1, 418 aa), MNOD_RS09045 (WP_043750740.1, 361 aa)
  GTP + 4 H2O = 2,5-diamino-6-hydroxy-4-(5-phosphoribosylamino)-pyrimidine + formate + 2 phosphate + 3 H(+)
- ArfB, 2-amino-5-formylamino-6-ribosylaminopyrimidin-4-one 5'-monophosphate deformylase (COG1402; EC 3.5.1.102): MNOD_RS21165 (WP_015930999.1, 267 aa), MNOD_RS36535 (WP_015933995.1, 260 aa)
  2-amino-5-formylamino-6-(5-phospho-D-ribosylamino)pyrimidin-4(3H)-one + H2O = 2,5-diamino-6-(1-D-ribosylamino)pyrimidin-4(3H)-one 5'-phosphate + formate + H(+)
- RibD1, Diaminohydroxyphosphoribosylaminopyrimidine deaminase (COG0117; EC 3.5.4.26): MNOD_RS25035 (WP_083786691.1, 373 aa)
  2,5-diamino-6-hydroxy-4-(5-phosphoribosylamino)-pyrimidine + H2O + H(+) = 5-amino-6-(5-phospho-D-ribosylamino)uracil + NH4(+)
- RibD2, 5-amino-6-(5-phosphoribosylamino)uracil reductase (COG1985; EC 1.1.1.193): MNOD_RS01230 (WP_244424639.1, 208 aa), MNOD_RS25035 (WP_083786691.1, 373 aa), MNOD_RS29040 (WP_015932546.1, 239 aa), MNOD_RS36705 (WP_015934027.1, 240 aa)
  5-amino-6-(5-phospho-D-ribitylamino)uracil + NADP(+) = 5-amino-6-(5-phospho-D-ribosylamino)uracil + NADPH + H(+)
- RibB, 3,4-dihydroxy-2-butanone 4-phosphate synthase (COG0108; EC 4.1.99.12): MNOD_RS09045 (WP_043750740.1, 361 aa)
  D-ribulose 5-phosphate = (2S)-2-hydroxy-3-oxobutyl phosphate + formate + H(+)
- RibE, 6,7-dimethyl-8-ribityllumazine synthase (COG0054; EC 2.5.1.78): MNOD_RS35670 (WP_015933829.1, 181 aa)
  (2S)-2-hydroxy-3-oxobutyl phosphate + 5-amino-6-(D-ribitylamino)uracil = 6,7-dimethyl-8-(1-D-ribityl)lumazine + phosphate + 2 H2O + H(+)
- RibC, Riboflavin synthase (COG0307; EC 2.5.1.9): MNOD_RS25030 (WP_015931749.1, 213 aa)
  2 6,7-dimethyl-8-(1-D-ribityl)lumazine + H(+) = 5-amino-6-(D-ribitylamino)uracil + riboflavin
- RibF1, FAD synthase (COG0196; EC 2.7.7.2): MNOD_RS01910 (WP_015927142.1, 338 aa)
  FMN + ATP + H(+) = FAD + diphosphate
Not found in this genome: gch3 (COG2429), RibCA (COG1731), RifK (COG1339), RibL (COG0615)
